A KEGG organism pathway
Organism: Erythrobacter litoralis DSM 8509 (Prokaryotes > Bacteria > Alphaproteobacteria > Erythrobacter)
Derived from the reference map by orthology, which does not show that the pathway is active here.

Reactions
  Palmitoyl-CoA => 3-Dehydrosphinganine. Palmitoyl-CoA + L-Serine <=> 3-Dehydrosphinganine + CoA + CO2 (R01281, EC 2.3.1.50). Catalysed by serine palmitoyltransferase: Ga0102493_111193.
  3-Dehydrosphinganine => Oxidized ceramide. 3-Dehydrosphinganine + Acyl-CoA <=> Oxidized ceramide + CoA (R13552, EC 2.3.1.-). Catalysed by bacterial ceramide synthase: Ga0102493_111539.
  Oxidized ceramide <=> Dihydroceramide (R13564, EC 1.-.-.-). Catalysed by ceramide reductase: Ga0102493_11180.

Name of this pathway: Sphingolipid metabolism - Erythrobacter litoralis DSM 8509
KEGG pathway elq00600
Class: Metabolism > Lipid metabolism
